# Protein biosynthesis > ribosome biogenesis > small ribosomal subunit (SSU) > SSU processome > pre-40S ribosomal subunit nuclear assembly > assembly factor (UTP14)

Organism: Arabidopsis thaliana
Source: MapMan bin assignment (PLAZA 5.0)

Genes assigned to this bin (2):
- AT4G02400 (U3 ribonucleoprotein (Utp) family protein)
- AT5G08600 (U3 ribonucleoprotein (Utp) family protein)

Identifier: 17.1.3.2.1.11
Parent bin: Protein biosynthesis > ribosome biogenesis > small ribosomal subunit (SSU) > SSU processome > pre-40S ribosomal subunit nuclear assembly
